L-kynurenine degradation in Streptomyces longwoodensis

Class: Amino-acid degradation. Proteins placed by automatic annotation (unreviewed entries).

Sub-pathway: L-alanine and anthranilate from L-kynurenine
Step 1 of 1: kynureninase (EC 3.7.1.3). Genes: kynU (AQJ30_32295, A0A117QKU4), kynU (AQJ30_25320, A0A117QLU0)
  3-hydroxy-L-kynurenine + H2O = 3-hydroxyanthranilate + L-alanine + H(+) [RHEA:25143]
  L-kynurenine + H2O = anthranilate + L-alanine + H(+) [RHEA:16813]
